Pathway: Tight junction - Geospiza fortis (medium ground-finch)
KEGG pathway gfr04530
Organism: Geospiza fortis (medium ground-finch) (Eukaryotes > Animals > Birds > Passeriformes)
Derived from the reference map by orthology, which does not show that the pathway is active here.
Class: Cellular Processes > Cellular community - eukaryotes

Interactions and regulation (reference wiring, genes placed by orthology)
- CDC42 activates PARD6B/PARD6A/PARD6G.
- PARD6B/PARD6A/PARD6G binds PALS1 and PRKCI/PRKCZ.
- PRKCI/PRKCZ binds AMOT/AMOTL1/AMOTL2.
- PRKCI/PRKCZ activates PARD3 and LLGL1/LLGL2 by phosphorylation.
- AMOT/AMOTL1/AMOTL2 inhibits ARHGAP17.
- ARHGAP17 inhibits CDC42 and RAC1.
- PARD3 inhibits TIAM1.
- TIAM1 activates RAC1.
- LLGL1/LLGL2 binds DLG1 and SCRIB.
- PALS1 binds MPP4, PATJ and MPDZ.
- PATJ binds AMOT/AMOTL1/AMOTL2.
- MPDZ binds AMOT/AMOTL1/AMOTL2.
- PPP2CA group (PPP2CA, PPP2CB, PPP2R2C, PPP2R2D, PPP2R2B, PPP2R2A) inhibits PRKCI/PRKCZ by dephosphorylation.
- NF2/102037391 [NF2] inhibits AMOT/AMOTL1/AMOTL2.
- CLDN20 group (CLDN20, CLDN10, CLDN18, CLDN12, CLDN2, CLDN22, CLDN4, CLDN16, CLDN19, CLDN1, CLDN34, CLDN15, CLDN11, CLDN14, CLDN25, 102033620 [CLDN], 102040574 [CLDN]) binds CLDN20 group.
- CLDN20 group binds TJP3, PARD3 and TJP1.
- TJP3 binds PATJ.
- TJP1 binds TJAP1.
- TJAP1 binds the complex of DLG3 + DLG2.
- TJP1 binds CGNL1.
- CGNL1 inhibits ARHGEF2.
- ARHGEF2 activates RHOA.
- RHOA activates GATA4.
- GATA4 induces expression of CLDN20 group.
- OCLN binds OCLN.
- OCLN binds PARD3 and TJP1.
- F11R/JAM2/JAM3 binds F11R/JAM2/JAM3.
- F11R/JAM2/JAM3 binds PARD3 and TJP1.
- POPDC1 binds POPDC1.
- POPDC1 binds TJP1.
- NEDD4/NEDD4L ubiquitinates DLG3.
- 102032172 [MARVELD3] binds 102032172 [MARVELD3].
- 102032172 [MARVELD3] inhibits MAP3K1.
- MAP3K1 activates MAPK8/MAPK9/MAPK10 by phosphorylation.
- MAPK8/MAPK9/MAPK10 activates JUN by phosphorylation.
- JUN induces expression of CD1A/CD1D.
- TJP1 inhibits YBX3.
- CFTR binds TJP1 and NHERF1.
- NHERF1 binds EZR/RDX/MSN.
- EZR/RDX/MSN binds ACTB/102043209 [ACTB_G1].
- HSPA4 inhibits TJP1.
- The complex of SYMPK + YBX3 activates CCND1.
- The complex of SYMPK + YBX3 induces expression of PCNA.
- The complex of SYMPK + YBX3 represses expression of 102042762 [RUNX1].
- Calcium cation activates MAP3K5.
- MAP3K5 activates MAP2K7.
- MAP2K7 activates MAPK8/MAPK9/MAPK10.
- MAPK8/MAPK9/MAPK10 activates SRC.
- SRC activates TJP1 and OCLN by phosphorylation.
- PRKCE activates EZR/RDX/MSN by phosphorylation.
- TJP1 binds HCLS1/CTTN.
- HCLS1/CTTN binds ACTR2 group (ACTR2, ACTR3, ACTR3B, ARPC5, ARPC3, ARPC1A, ARPC1B, ARPC2), ACTB/102043209 [ACTB_G1] and WHAMM.
- PPP2CA group inhibits OCLN by dephosphorylation.
- The complex of ACTR2 group + ACTB/102043209 [ACTB_G1] + WHAMM binds ACTR2 group.
- PARD3 activates PATJ.
- IGSF5 binds IGSF5.
- IGSF5 binds MAGI1.
- MAGI1 binds SYNPO and ACTN1/102033981 [ACTN1_4].
- ACTN1/102033981 [ACTN1_4] binds MICALL2.
- MICALL2 binds RAB8A.
- PRKCI/PRKCZ binds PARD6B/PARD6A/PARD6G.
- PRKCI/PRKCZ activates STK11 by phosphorylation.
- STK11 activates PRKAA2 group (PRKAA2, PRKAA1, PRKAB2, PRKAB1, PRKAG1, PRKAG3, PRKAG2, 102044941 [PRKAA]) by phosphorylation.
- STK11 activates ARHGEF18.
- ARHGEF18 activates RHOA.
- ARHGEF18 binds PATJ.
- RHOA activates ROCK1/ROCK2.
- ROCK1/ROCK2 activates MYL2.
- PRKAA2 group indirectly activates MYL2 by phosphorylation.
- MYL2 activates MYH11 group (MYH11, MYH10, MYH9, MYL9, MYL12B).
- ACTB/102043209 [ACTB_G1] binds SYNPO and ACTN1/102033981 [ACTN1_4].
- MARVELD2 binds MARVELD2.
- MARVELD2 binds TJP1 and TUBA8 group (TUBA8, TUBAL3, TUBA1C, 102034544 [TUBA], 102037468 [TUBA], 102037641 [TUBA], 102045328 [TUBA], 102045507 [TUBA]).
- TUBA8 group activates CDC42.
- CDC42 activates WHAMM.
- WHAMM binds ACTR2 group and ACTB/102043209 [ACTB_G1].
- ACTR2 group binds ACTB/102043209 [ACTB_G1].
- TJP1 binds TUBA8 group.
- F11R binds F11R.
- F11R binds AFDN.
- AFDN binds TJP1/TJP2 and RAP1A.
- RAP1A indirectly activates ITGB1.
- TJP1/TJP2 binds RAPGEF2.
- RAPGEF2 activates RAP2C.
- RAP2C inhibits RHOA.
- F11R binds RAPGEF6 and TJP1/TJP2.
- RAPGEF6 activates RAP1A.

Genes
- CLDN20 (102031661): claudin 20 [K06087]
- CLDN10 (102032339): claudin 10 [K06087]
- CLDN18 (102033285): claudin 18 [K06087]
- 102033620: claudin-4-like [K06087]
- CLDN12 (102035780): claudin 12 [K06087]
- CLDN2 (102036295): claudin 2 [K06087]
- CLDN22 (102036343): claudin-22 [K06087]
- CLDN4 (102036998): claudin-4 [K06087]
- CLDN16 (102040195): claudin 16 [K06087]
- CLDN19 (102040401): claudin 19 [K06087]
- CLDN1 (102040485): claudin 1 [K06087]
- 102040574: claudin-16-like [K06087]
- CLDN34 (102040961): claudin 34 [K06087]
- CLDN15 (102042359): claudin 15 [K06087]
- CLDN11 (102043287): claudin 11 [K06087]
- CLDN14 (102043436): claudin 14 [K06087]
- CLDN25 (102043703): claudin 25 [K06087]
- OCLN (102033814): occludin [K06088]
- F11R (102031755): junctional adhesion molecule A [K06089]
- JAM2 (102038919): junctional adhesion molecule 2 [K06735]
- JAM3 (102040403): junctional adhesion molecule 3 [K06785]
- POPDC1 (102040734): blood vessel epicardial substance [K21108]
- CDC42 (102036055): cell division cycle 42 [K04393]
- PARD6B (102031389): par-6 family cell polarity regulator beta [K06093]
- PARD6A (102033051): par-6 family cell polarity regulator alpha [K06093]
- PARD6G (102039234): partitioning defective 6 homolog gamma-like [K06093]
- PALS1 (102040875): membrane palmitoylated protein 5 [K06091]
- MPP4 (102034043): membrane palmitoylated protein 4 [K21109]
- TJP3 (102040460): tight junction protein 3 [K06097]
- PATJ (102040269): PATJ, crumbs cell polarity complex component [K06092]
- MPDZ (102034449): multiple PDZ domain crumbs cell polarity complex component [K06095]
- PRKCZ (102033231): protein kinase C zeta [K18952; EC 2.7.11.13]
- PRKCI (102043618): protein kinase C iota [K06069; EC 2.7.11.13]
- AMOT (102043434): angiomotin [K16819]
- AMOTL1 (102032870): angiomotin like 1 [K06104]
- AMOTL2 (102042312): angiomotin like 2 [K06104]
- ARHGAP17 (102041406): Rho GTPase activating protein 17 [K20638]
- RAC1 (102035279): ras-related C3 botulinum toxin substrate 1 (rho family, small GTP binding protein Rac1) [K04392]
- 102037391: merlin-like [K16684]
- NF2 (102038639): neurofibromin 2 [K16684]
- LLGL1 (102035805): LLGL1, scribble cell polarity complex component [K06094]
- LLGL2 (102037728): LLGL2, scribble cell polarity complex component [K06094]
- DLG1 (102034754): discs large MAGUK scaffold protein 1 [K12076]
- SCRIB (102038537): scribbled planar cell polarity protein [K16175]
- PPP2CA (102036925): protein phosphatase 2 catalytic subunit alpha [K04382; EC 3.1.3.16]
- PPP2CB (102042538): protein phosphatase 2 catalytic subunit beta [K04382; EC 3.1.3.16]
- PPP2R2C (102032631): protein phosphatase 2 regulatory subunit Bgamma [K04354]
- PPP2R2D (102036955): protein phosphatase 2 regulatory subunit Bdelta [K04354]
- PPP2R2B (102037872): protein phosphatase 2 regulatory subunit Bbeta [K04354]
- PPP2R2A (102043663): protein phosphatase 2 regulatory subunit Balpha [K04354]
- PARD3 (102040324): par-3 family cell polarity regulator [K04237]
- TIAM1 (102040520): T-cell lymphoma invasion and metastasis 1 [K05731]
- TJP1 (102044956): tight junction protein 1 [K05701]
- TJAP1 (102041888): tight junction associated protein 1 [K06105]
- DLG2 (102037252): discs large MAGUK scaffold protein 2 [K12075]
- DLG3 (102031876): discs large MAGUK scaffold protein 3 [K21098]
- NEDD4 (102042455): neural precursor cell expressed, developmentally down-regulated 4, E3 ubiquitin protein ligase [K10591; EC 2.3.2.26]
- NEDD4L (102045539): neural precursor cell expressed, developmentally down-regulated 4-like, E3 ubiquitin protein ligase [K13305; EC 2.3.2.26]
- CGNL1 (102043227): cingulin like 1 [K21110]
- ARHGEF2 (102035205): Rho/Rac guanine nucleotide exchange factor 2 [K12791]
- RHOA (102034459): ras homolog family member A [K04513]
- GATA4 (102034959): GATA binding protein 4 [K09183]
- 102032172: MARVEL domain-containing protein 3-like [K21099]
- MAP3K1 (102044899): mitogen-activated protein kinase kinase kinase 1 [K04416; EC 2.7.11.25]
- MAPK8 (102036009): mitogen-activated protein kinase 8 [K04440; EC 2.7.11.24]
- MAPK9 (102043222): mitogen-activated protein kinase 9 [K04440; EC 2.7.11.24]
- MAPK10 (102043776): mitogen-activated protein kinase 10 [K04440; EC 2.7.11.24]
- JUN (102039078): Jun proto-oncogene, AP-1 transcription factor subunit [K04448]
- CD1A (102041828): T-cell surface glycoprotein CD1b-3 [K06448]
- CD1D (102043156): T-cell surface glycoprotein CD1b-3 [K06448]
- CFTR (102041165): cystic fibrosis transmembrane conductance regulator [K05031; EC 5.6.1.6]
- YBX3 (102040688): Y-box binding protein 3 [K06099]
- SYMPK (102044438): symplekin [K06100]
- PCNA (102042764): proliferating cell nuclear antigen [K04802]
- CCND1 (102042858): cyclin D1 [K04503]
- 102042762: runt-related transcription factor 1-like [K08367]
- HSPA4 (102031326): heat shock protein family A (Hsp70) member 4 [K09489]
- NHERF1 (102034520): SLC9A3 regulator 1 [K13365]
- EZR (102044183): ezrin [K08007]
- RDX (102042609): radixin [K05762]
- MSN (102034534): moesin [K05763]
- PRKCE (102031365): protein kinase C epsilon [K18050; EC 2.7.11.13]
- ACTB (102041442): actin beta [K05692]
- 102043209: actin, cytoplasmic type 5 [K05692]
- CACNA1D (102035179): calcium voltage-gated channel subunit alpha1 D [K04851]
- MAP3K5 (102034507): mitogen-activated protein kinase kinase kinase 5 [K04426; EC 2.7.11.25]
- MAP2K7 (102038813): mitogen-activated protein kinase kinase 7 [K04431; EC 2.7.12.2]
- SRC (102044186): SRC proto-oncogene, non-receptor tyrosine kinase [K05704; EC 2.7.10.2]
- HCLS1 (102039046): hematopoietic lineage cell-specific protein [K06106]
- CTTN (102042196): cortactin [K06106]
- ACTR2 (102033338): ARP2 actin related protein 2 homolog [K17260]
- ACTR3 (102042606): ARP3 actin related protein 3 homolog [K18584]
- ACTR3B (102043245): ARP3 actin related protein 3 homolog B [K18584]
- ARPC1A (102040769): actin related protein 2/3 complex subunit 1A [K05757]
- ARPC1B (102043621): actin related protein 2/3 complex subunit 1B [K05757]
- ARPC2 (102035099): actin related protein 2/3 complex subunit 2 [K05758]
- ARPC3 (102044025): actin related protein 2/3 complex subunit 3 [K05756]
- ARPC5 (102038793): actin related protein 2/3 complex subunit 5 [K05754]
- WHAMM (102034389): WAS protein homolog associated with actin, golgi membranes and microtubules [K20479]
- PRKACB (102039982): protein kinase cAMP-activated catalytic subunit beta [K04345; EC 2.7.11.11]
- ARHGEF18 (102038086): Rho/Rac guanine nucleotide exchange factor 18 [K21066]
- ROCK1 (102040824): Rho associated coiled-coil containing protein kinase 1 [K04514; EC 2.7.11.39]
- ROCK2 (102032829): Rho associated coiled-coil containing protein kinase 2 [K17388; EC 2.7.11.39]
- MYL2 (102032391): myosin light chain 2 [K10351]
- STK11 (102045531): serine/threonine kinase 11 [K07298; EC 2.7.11.1]
- PRKAA2 (102031783): protein kinase AMP-activated catalytic subunit alpha 2 [K07198; EC 2.7.11.31]
- PRKAA1 (102038682): protein kinase AMP-activated catalytic subunit alpha 1 [K07198; EC 2.7.11.31]
- 102044941: 5'-AMP-activated protein kinase catalytic subunit alpha-1 [K07198; EC 2.7.11.31]
- PRKAB2 (102039548): protein kinase AMP-activated non-catalytic subunit beta 2 [K07199]
- PRKAB1 (102045511): protein kinase AMP-activated non-catalytic subunit beta 1 [K07199]
- PRKAG1 (102033868): protein kinase AMP-activated non-catalytic subunit gamma 1 [K07200]
- PRKAG3 (102035320): protein kinase AMP-activated non-catalytic subunit gamma 3 [K07200]
- PRKAG2 (102042687): protein kinase AMP-activated non-catalytic subunit gamma 2 [K07200]
- MYH11 (102037536): myosin heavy chain 11 [K10352]
- MYH10 (102040737): myosin heavy chain 10 [K10352]
- MYH9 (102044062): myosin heavy chain 9 [K10352]
- MYL9 (102045323): myosin light chain 9 [K12755]
- MYL12B (102038378): myosin regulatory light chain 2, smooth muscle minor isoform [K12757]
- IGSF5 (102039903): immunoglobulin superfamily member 5 [K06786]
- MAGI1 (102036583): membrane associated guanylate kinase, WW and PDZ domain containing 1 [K05631]
- SYNPO (106632242): synaptopodin [K21112]
- 102033981: alpha-actinin-4-like [K05699]
- ACTN1 (102042336): actinin alpha 1 [K05699]
- MICALL2 (102031935): MICAL like 2 [K21068]
- RAB8A (102043991): RAB8A, member RAS oncogene family [K07901]
- RAPGEF6 (102036412): Rap guanine nucleotide exchange factor 6 [K08020]
- RAP1A (102036447): RAP1A, member of RAS oncogene family [K04353]
- ITGB1 (102039987): integrin subunit beta 1 [K05719]
- AFDN (102044501): afadin, adherens junction formation factor [K05702]
- TJP2 (102042064): tight junction protein 2 [K06098]
- RAPGEF2 (102042003): Rap guanine nucleotide exchange factor 2 [K08018]
- RAP2C (102042592): RAP2C, member of RAS oncogene family [K07839]
- MARVELD2 (102043481): MARVEL domain containing 2 [K17291]
- 102034544: tubulin alpha-8 chain-like [K07374]
- TUBA8 (102036763): tubulin alpha 8 [K07374]
- 102037468: tubulin alpha-5 chain-like [K07374]
- 102037641: tubulin alpha-4A chain [K07374]
- TUBAL3 (102043592): tubulin alpha like 3 [K07374]
- TUBA1C (102044587): tubulin alpha-8 chain [K07374]
- 102045328: tubulin alpha-1A chain [K07374]
- 102045507: tubulin alpha-3 chain [K07374]
